Pathway: Thiamine metabolism - Nocardioides rotundus
KEGG pathway nro00730
Organism: Nocardioides rotundus (Prokaryotes > Bacteria > Actinomycetota > Nocardioides)
Projected from a reference pathway through KEGG orthologs, so not all of it need apply to this organism.
Only part of this genome's gene assignments is listed here.
Class: Metabolism > Metabolism of cofactors and vitamins

Thiamine biosynthesis, prokaryotes, AIR (+ DXP/glycine) => TMP/TPP (module M00895, partly present):
1) Sulfur-carrier protein => Adenylyl-[sulfur-carrier protein]. Reaction R07459.
2) Adenylyl-[sulfur-carrier protein] => Thiocarboxy-[sulfur-carrier protein]. Reaction R07461.
3) New starting compound: Glycine => Iminoglycine. Glycine + Oxygen <=> Iminoglycine + Hydrogen peroxide (R07463, EC 1.4.3.19). Catalysed by glycine oxidase: K8W59_03860.
4) 1-Deoxy-D-xylulose 5-phosphate + Iminoglycine + Thiocarboxy-[sulfur-carrier protein] => 2-[(2R,5Z)-2-Carboxy-4-methylthiazol-5(2H)-ylidene]ethyl phosphate. 1-Deoxy-D-xylulose 5-phosphate + Iminoglycine + Thiocarboxy-[sulfur-carrier protein] <=> 2-[(2R,5Z)-2-Carboxy-4-methylthiazol-5(2H)-ylidene]ethyl phosphate + Sulfur-carrier protein + 2 H2O (R10247, EC 2.8.1.10). Catalysed by thiazole synthase: K8W59_03870.
5) 2-[(2R,5Z)-2-Carboxy-4-methylthiazol-5(2H)-ylidene]ethyl phosphate => 2-(2-Carboxy-4-methylthiazol-5-yl)ethyl phosphate. Reaction R09977.
6) New starting compound: Aminoimidazole ribotide => 4-Amino-2-methyl-5-(phosphooxymethyl)pyrimidine. Aminoimidazole ribotide + S-Adenosyl-L-methionine <=> 4-Amino-2-methyl-5-(phosphooxymethyl)pyrimidine + 5'-Deoxyadenosine + L-Methionine + Formate + CO (R03472, EC 4.1.99.17). Catalysed by phosphomethylpyrimidine synthase: thiC (K8W59_03885).
7) 4-Amino-2-methyl-5-(phosphooxymethyl)pyrimidine => 4-Amino-5-hydroxymethyl-2-methylpyrimidine diphosphate. ATP + 4-Amino-2-methyl-5-(phosphooxymethyl)pyrimidine <=> ADP + 4-Amino-5-hydroxymethyl-2-methylpyrimidine diphosphate (R04509, EC 2.7.4.7). Catalysed by hydroxymethylpyrimidine/phosphomethylpyrimidine kinase: thiD (K8W59_03880).
8) 4-Amino-5-hydroxymethyl-2-methylpyrimidine diphosphate + 2-(2-Carboxy-4-methylthiazol-5-yl)ethyl phosphate => Thiamin monophosphate. 4-Amino-5-hydroxymethyl-2-methylpyrimidine diphosphate + 2-(2-Carboxy-4-methylthiazol-5-yl)ethyl phosphate <=> Thiamin monophosphate + Diphosphate + CO2 (R10712, EC 2.5.1.3). Catalysed by thiamine-phosphate pyrophosphorylase: K8W59_03855, K8W59_03875.
9) Thiamin monophosphate => Thiamin diphosphate. ATP + Thiamin monophosphate <=> ADP + Thiamin diphosphate (R00617, EC 2.7.4.16). Catalysed by thiamine-monophosphate kinase: K8W59_13675.

Thiamine salvage pathway, HMP/HET => TMP (module M00899, partly present):
1) 5-(2-Hydroxyethyl)-4-methylthiazole => 4-Methyl-5-(2-phosphooxyethyl)thiazole. Reaction R04448.
2) New starting compound: 4-Amino-5-hydroxymethyl-2-methylpyrimidine => 4-Amino-2-methyl-5-(phosphooxymethyl)pyrimidine. ATP + 4-Amino-5-hydroxymethyl-2-methylpyrimidine <=> ADP + 4-Amino-2-methyl-5-(phosphooxymethyl)pyrimidine (R03471, EC 2.7.1.49). Catalysed by hydroxymethylpyrimidine/phosphomethylpyrimidine kinase: thiD.
3) 4-Amino-2-methyl-5-(phosphooxymethyl)pyrimidine => 4-Amino-5-hydroxymethyl-2-methylpyrimidine diphosphate. Reaction R04509 (thiD), as in step 7 of module M00895.
4) 4-Amino-5-hydroxymethyl-2-methylpyrimidine diphosphate + 4-Methyl-5-(2-phosphooxyethyl)thiazole => Thiamin monophosphate. 4-Amino-5-hydroxymethyl-2-methylpyrimidine diphosphate + 4-Methyl-5-(2-phosphooxyethyl)thiazole <=> Diphosphate + Thiamin monophosphate (R03223, EC 2.5.1.3). Catalysed by thiamine-phosphate pyrophosphorylase: K8W59_03855, K8W59_03875.

Further reactions:
  Thiamin monophosphate => Thiamine. Thiamin monophosphate + H2O <=> Thiamine + Orthophosphate (R02135, EC 3.1.3.100). Catalysed by ribosome biogenesis GTPase / thiamine phosphate phosphatase: rsgA (K8W59_11515).
  Thiamin diphosphate => Thiamin monophosphate. Thiamin diphosphate + H2O <=> Thiamin monophosphate + Orthophosphate (R00615, EC 3.6.1.-). Catalysed by ribosome biogenesis GTPase / thiamine phosphate phosphatase: rsgA.
  Thiamin diphosphate => Thiamin triphosphate. Thiamin diphosphate + ADP <=> Thiamin triphosphate + AMP (R11319, EC 2.7.4.3). Catalysed by adenylate kinase: K8W59_05260.
  D-Glyceraldehyde 3-phosphate + Pyruvate => 1-Deoxy-D-xylulose 5-phosphate. Pyruvate + D-Glyceraldehyde 3-phosphate <=> 1-Deoxy-D-xylulose 5-phosphate + CO2 (R05636, EC 2.2.1.7). Catalysed by 1-deoxy-D-xylulose-5-phosphate synthase: dxs (K8W59_09780).
  [Enzyme]-cysteine + L-Cysteine => [Enzyme]-S-sulfanylcysteine. [Enzyme]-cysteine + L-Cysteine <=> [Enzyme]-S-sulfanylcysteine + L-Alanine (R07460, EC 2.8.1.7). Catalysed by cysteine desulfurase: K8W59_05455, K8W59_14115.
